3,4-dihydroxybenzoate biosynthesis in Planosporangium mesophilum

Class: Aromatic compound metabolism. Proteins placed by automatic annotation (unreviewed entries).

Sub-pathway: 3,4-dihydroxybenzoate from 3-dehydroquinate
Step 2 of 2: 3-dehydroshikimate dehydratase (EC 4.2.1.118). Genes: Pme01_58400 (A0A8J3TG04)
  3-dehydroshikimate = 3,4-dihydroxybenzoate + H2O [RHEA:24848]
